RNA biosynthesis > transcriptional regulation > AP2/ERF  transcription factor superfamily > transcription factor (AP2-RAV)
Sequoiadendron giganteum, MapMan bin assignment (PLAZA 5.0)

Identifier: 15.5.7.5
Parent bin: RNA biosynthesis > transcriptional regulation > AP2/ERF  transcription factor superfamily

Genes assigned to this bin (8):
SEGI_16321, SEGI_23926, SEGI_18599, SEGI_11863, SEGI_23466, SEGI_36798, SEGI_14185, SEGI_30850
